Organism: Cobetia crustatorum. Proteins placed by automatic annotation (unreviewed entries).

Member: dTDP-4-dehydrorhamnose reductase (EC 1.1.1.133). Genes: FQP86_16215 (A0A558HF14), rfbD (FQP86_07070, A0A558HQK5)
  dTDP-beta-L-rhamnose + NADP(+) = dTDP-4-dehydro-beta-L-rhamnose + NADPH + H(+) [RHEA:21796]

Pathway: LPS O-antigen biosynthesis (bacterial outer membrane biogenesis) in Cobetia crustatorum.
